Organism: Pseudotabrizicola algicola. Proteins placed by automatic annotation (unreviewed entries).

Member: carnitine 3-dehydrogenase (EC 1.1.1.108). Genes: G3572_12360 (A0A6B3RV82)
  carnitine + NAD(+) = 3-dehydrocarnitine + NADH + H(+) [RHEA:19265]

Pathway: carnitine metabolism (amine and polyamine metabolism) in Pseudotabrizicola algicola.
